Organism: Paracoccus haeundaensis. Proteins placed by automatic annotation (unreviewed entries).

Sub-pathway: L-homocysteine from S-adenosyl-L-homocysteine
Step 1 of 1: adenosylhomocysteinase (EC 3.13.2.1). Genes: ahcY (FHD67_09765, A0A5C4R690)
  S-adenosyl-L-homocysteine + H2O = L-homocysteine + adenosine [RHEA:21708]

Pathway: L-homocysteine biosynthesis (amino-acid biosynthesis) in Paracoccus haeundaensis.
